polyisoprenoid biosynthesis (E. coli)

Organism: Streptococcus pneumoniae TIGR4
Source: SPNE170187Cyc 17.0 (computationally predicted pathway/genome database)

Reaction steps:
[trans, trans-farnesyl diphosphate biosynthesis]
1. isopentenyl diphosphate <=> dimethylallyl diphosphate (EC 5.3.3.2; IPPISOM-RXN)
   enzyme: isopentenyl pyrophosphate isomerase, encoded by SP_0384; located in cytoplasm
2. dimethylallyl diphosphate + isopentenyl diphosphate => geranyl diphosphate + diphosphate (EC 2.5.1.1; GPPSYN-RXN)
   enzyme: dimethylallyltranstransferase, encoded by SP_1205; located in cytoplasm; evidence: computational, PMID 15189570
3. geranyl diphosphate + isopentenyl diphosphate => (2E,6E)-farnesyl diphosphate + diphosphate (EC 2.5.1.10; FPPSYN-RXN)
   enzyme: geranyltranstransferase, encoded by SP_1205; located in cytoplasm
[di-trans,poly-cis-undecaprenyl phosphate biosynthesis]
4. (2E,6E)-farnesyl diphosphate + 8 isopentenyl diphosphate => di-trans,octa-cis-undecaprenyl diphosphate + 8 diphosphate (EC 2.5.1.31; RXN-8999)
   enzyme: undecaprenyl pyrophosphate synthase, encoded by SP_0261; located in cytoplasm

Genes (3): SP_0384, SP_1205, SP_0261

Identifier: POLYISOPRENSYN-PWY
Pathway class: Polyprenyl Biosynthesis
Sub-pathways: di-trans,poly-cis-undecaprenyl phosphate biosynthesis; trans, trans-farnesyl diphosphate biosynthesis
Linked pathways: isopentenyl diphosphate -> methylerythritol phosphate pathway
Evidence: computational
